Secondary bile acid biosynthesis - Silicimonas algicola
KEGG pathway salo00121
Organism: Silicimonas algicola (Prokaryotes > Bacteria > Alphaproteobacteria > Silicimonas)
Derived from the reference map by orthology, which does not show that the pathway is active here.
Class: Metabolism > Lipid metabolism

The secondary bile acids are derived from the primary bile acids by the enzymatic action of intestinal bacteria through the process of deconjugation and dehydroxylation. The secondary bile acids in humans include deoxycholic acid and lithocholic acid, formed from the 7alpha-dehydroxylation of cholic acid and chenodeoxycholic acid, respectively.

Genes:
EF888_09100: SDR family oxidoreductase [K00076; EC 1.1.1.159]
